CYP24A1: predicted functional interactions
Reactome functional interaction network. Organism: Homo sapiens.

CYP24A1 has a predicted functional interaction (classifier score) with CYP27B1 (0.91).